Organism: Homo sapiens

Components:
KDM5C (Lysine-specific demethylase 5C, UniProt P41229)
ZNF764 (Zinc finger protein 764, UniProt Q96H86)

hu.MAP: huMAP3_02445.1
Evidence: machine learning method evidence used in automatic assertion (ECO:0008004)

Complex: Predicted complex KDM5C-ZNF764
Complex Portal accession: CPX-17501